Organism: Herbidospora galbida. Proteins placed by automatic annotation (unreviewed entries).

Sub-pathway: CO(2) and formate from oxalate
Step 1 of 2: formyl-CoA transferase (EC 2.8.3.16). Genes: frc (FDA94_09645, A0A4U3MJN8)
  formyl-CoA + oxalate = oxalyl-CoA + formate [RHEA:16545]

Pathway: oxalate degradation (metabolic intermediate degradation) in Herbidospora galbida.
